# Benzoate degradation - Glutamicibacter halophytocola
KEGG pathway gar00362
Organism: Glutamicibacter halophytocola (Prokaryotes > Bacteria > Actinomycetota > Glutamicibacter)
Projected from a reference pathway through KEGG orthologs, so not all of it need apply to this organism.
Class: Metabolism > Xenobiotics biodegradation and metabolism

[Reactions]
- 2-Oxo-2,3-dihydrofuran-5-acetate => 3-Oxoadipate. 2-Oxo-2,3-dihydrofuran-5-acetate + H2O <=> 3-Oxoadipate (R02991, EC 3.1.1.24). Catalysed by 3-oxoadipate enol-lactonase: AOZ07_02295.
- Cyclohexane-1-carboxylate => trans-4-Hydroxycyclohexanecarboxylate. Cyclohexane-1-carboxylate + 2 Reduced ferredoxin + Oxygen + 2 H+ <=> trans-4-Hydroxycyclohexanecarboxylate + 2 Oxidized ferredoxin + H2O (R13327, EC 1.14.15.40). Catalysed by 3-phenylpropionate/trans-cinnamate dioxygenase ferredoxin reductase component: AOZ07_03920, AOZ07_13955, AOZ07_14295; ferredoxin, 2Fe-2S: AOZ07_03925.
- Catechol => 2-Hydroxymuconate semialdehyde. Catechol + Oxygen <=> 2-Hydroxymuconate semialdehyde (R00816, EC 1.13.11.2). Catalysed by catechol 2,3-dioxygenase: AOZ07_07755.
- 2-Hydroxymuconate <=> gamma-Oxalocrotonate (R03966, EC 5.3.2.6). Catalysed by 4-oxalocrotonate tautomerase: AOZ07_15115.
- Benzene-1,2,4-triol => 3-Hydroxy-cis,cis-muconate. Benzene-1,2,4-triol + Oxygen <=> 3-Hydroxy-cis,cis-muconate (R04061, EC 1.13.11.37). Catalysed by hydroxyquinol 1,2-dioxygenase: AOZ07_17250.
- 2-Maleylacetate => 3-Oxoadipate. 3-Oxoadipate + NAD+ <=> 2-Maleylacetate + NADH + H+ (R02988, EC 1.3.1.32). Catalysed by maleylacetate reductase: AOZ07_17260.
- 3-Oxoadipate => 3-Oxoadipyl-CoA. Succinyl-CoA + 3-Oxoadipate <=> Succinate + 3-Oxoadipyl-CoA (R02990, EC 2.8.3.6). Catalysed by 3-oxoadipate CoA-transferase, alpha subunit: AOZ07_02335; 3-oxoadipate CoA-transferase, beta subunit: AOZ07_02340.
- 3-Oxoadipyl-CoA => Succinyl-CoA + Acetyl-CoA. Succinyl-CoA + Acetyl-CoA <=> CoA + 3-Oxoadipyl-CoA (R00829, EC 2.3.1.16). Catalysed by acetyl-CoA acyltransferase: AOZ07_10310, AOZ07_11275.
- 2-Maleylacetate => 3-Oxoadipate. 3-Oxoadipate + NADP+ <=> 2-Maleylacetate + NADPH + H+ (R02989, EC 1.3.1.32). Catalysed by maleylacetate reductase: AOZ07_17260.
- 3,4-Dihydroxybenzoate => 3-Carboxy-cis,cis-muconate. 3,4-Dihydroxybenzoate + Oxygen <=> 3-Carboxy-cis,cis-muconate (R01631, EC 1.13.11.3). Catalysed by protocatechuate 3,4-dioxygenase, alpha subunit: AOZ07_02305; protocatechuate 3,4-dioxygenase, beta subunit: AOZ07_02310.
- 3-Carboxy-cis,cis-muconate => 2-Carboxy-2,5-dihydro-5-oxofuran-2-acetate. 2-Carboxy-2,5-dihydro-5-oxofuran-2-acetate <=> 3-Carboxy-cis,cis-muconate (R03307, EC 5.5.1.2). Catalysed by 3-carboxy-cis,cis-muconate cycloisomerase: AOZ07_02300.
- 2-Carboxy-2,5-dihydro-5-oxofuran-2-acetate <=> 2-Oxo-2,3-dihydrofuran-5-acetate. 2-Carboxy-2,5-dihydro-5-oxofuran-2-acetate <=> 2-Oxo-2,3-dihydrofuran-5-acetate + CO2 (R03470, EC 4.1.1.44). Catalysed by 4-carboxymuconolactone decarboxylase: AOZ07_02290.
- 4-Hydroxybenzoate <=> 3,4-Dihydroxybenzoate. 4-Hydroxybenzoate + Oxygen + NADPH + H+ <=> 3,4-Dihydroxybenzoate + NADP+ + H2O (R01298, EC 1.14.13.2). Catalysed by p-hydroxybenzoate 3-monooxygenase: AOZ07_02315.
- 3-Oxopimeloyl-CoA => Glutaryl-CoA. 3-Oxopimeloyl-CoA + CoA <=> Glutaryl-CoA + Acetyl-CoA (R05586, EC 2.3.1.16). Catalysed by acetyl-CoA acyltransferase: AOZ07_10310, AOZ07_11275.
- Glutaryl-CoA => Crotonoyl-CoA. Glutaryl-CoA + Electron-transferring flavoprotein <=> Crotonoyl-CoA + Reduced electron-transferring flavoprotein + CO2 (R02488, EC 1.3.8.6). Catalysed by glutaryl-CoA dehydrogenase: AOZ07_01035, AOZ07_03485, AOZ07_11280, AOZ07_13645.
- (S)-3-Hydroxybutanoyl-CoA => Acetoacetyl-CoA. (S)-3-Hydroxybutanoyl-CoA + NADP+ <=> Acetoacetyl-CoA + NADPH + H+ (R01976, EC 1.1.1.157). Catalysed by 3-hydroxybutyryl-CoA dehydrogenase: AOZ07_03495, AOZ07_09265, AOZ07_12695.
- Acetoacetyl-CoA => Acetyl-CoA. 2 Acetyl-CoA <=> CoA + Acetoacetyl-CoA (R00238, EC 2.3.1.16, 2.3.1.9). Catalysed by acetyl-CoA C-acetyltransferase: AOZ07_11275, AOZ07_08315, AOZ07_09735, AOZ07_14770; acetyl-CoA acyltransferase: AOZ07_10310, AOZ07_11275.
- 3-Sulfocatechol => 2-Hydroxymuconate. 3-Sulfocatechol + Oxygen + H2O <=> 2-Hydroxymuconate + Sulfite (R07795, EC 1.13.11.2). Catalysed by catechol 2,3-dioxygenase: AOZ07_07755.
